# Rbm8a
Organism: Rattus norvegicus (translated from human by orthology)
Evidence: text mining, prediction, high-throughput screens or automatic expansion of pathway diagrams; not curated as such by hand
Identifier: Q27W01
Protein name: RNA-binding protein 8A

Text-mined or predicted regulation:
- A6HC66 regulates transcription of Rbm8a [HTRIdb, PAZAR, DoRothEA confidence D; PMID 19828020]
- Pura induces transcription of Rbm8a [ExTRI; PMID 9524214]
- Transcription factors without a cited paper, each regulates transcription of Rbm8a: A0A8I5ZMQ8, Fos [PAZAR, DoRothEA confidence D]; Ets1 [JASPAR, PAZAR, DoRothEA confidence C]; F7EYG9 [ReMap, DoRothEA confidence D]; Yy1 [ENCODE-proximal]